Pathway: Porphyrin metabolism - Streptomyces prasinus
KEGG pathway spra00860
Organism: Streptomyces prasinus (Prokaryotes > Bacteria > Actinomycetota > Streptomyces)
Genes are placed on KEGG's reference pathway by orthology. The organism may not use every step.
Class: Metabolism > Metabolism of cofactors and vitamins

[Heme biosynthesis, plants and bacteria, glutamate => heme (module M00121, complete in this genome)]
(1) L-Glutamate => L-Glutamyl-tRNA(Glu). tRNA(Glu) + L-Glutamate + ATP <=> L-Glutamyl-tRNA(Glu) + Diphosphate + AMP (R05578, EC 6.1.1.17). Catalysed by glutamyl-tRNA synthetase: CP972_25180.
(2) L-Glutamyl-tRNA(Glu) => (S)-4-Amino-5-oxopentanoate. L-Glutamyl-tRNA(Glu) + NADPH + H+ <=> (S)-4-Amino-5-oxopentanoate + tRNA(Glu) + NADP+ (R04109, EC 1.2.1.70). Catalysed by glutamyl-tRNA reductase: CP972_20400.
(3) (S)-4-Amino-5-oxopentanoate => 5-Aminolevulinate. 5-Aminolevulinate <=> (S)-4-Amino-5-oxopentanoate (R02272, EC 5.4.3.8). Catalysed by glutamate-1-semialdehyde 2,1-aminomutase: hemL (CP972_20610).
(4) 5-Aminolevulinate => Porphobilinogen. 2 5-Aminolevulinate <=> Porphobilinogen + 2 H2O (R00036, EC 4.2.1.24). Catalysed by porphobilinogen synthase: hemB (CP972_20485).
(5) Porphobilinogen => Hydroxymethylbilane. 4 Porphobilinogen + H2O <=> Hydroxymethylbilane + 4 Ammonia (R00084, EC 2.5.1.61). Catalysed by hydroxymethylbilane synthase: CP972_20405, hemC (CP972_02865).
(6) Hydroxymethylbilane => Uroporphyrinogen III. Hydroxymethylbilane <=> Uroporphyrinogen III + H2O (R03165, EC 4.2.1.75). Catalysed by uroporphyrinogen-III synthase: CP972_14145; uroporphyrinogen III methyltransferase / synthase: CP972_20410.
(7) Uroporphyrinogen III => Coproporphyrinogen III. Uroporphyrinogen III <=> Coproporphyrinogen III + 4 CO2 (R03197, EC 4.1.1.37). Catalysed by uroporphyrinogen decarboxylase: hemE (CP972_27950).
(8) Coproporphyrinogen III => Protoporphyrinogen IX. Coproporphyrinogen III + 2 S-Adenosyl-L-methionine <=> Protoporphyrinogen IX + 2 CO2 + 2 L-Methionine + 2 5'-Deoxyadenosine (R06895, EC 1.3.98.3). Catalysed by oxygen-independent coproporphyrinogen III oxidase: CP972_02695.
(9) Protoporphyrinogen IX => Protoporphyrin. Protoporphyrinogen IX + 3 Oxygen <=> Protoporphyrin + 3 Hydrogen peroxide (R03222, EC 1.3.3.4). Catalysed by protoporphyrinogen/coproporphyrinogen III oxidase: hemG (CP972_28160).
(10) Protoporphyrin => Heme. Protoporphyrin + Fe2+ <=> Heme + 2 H+ (R00310, EC 4.98.1.1). Catalysed by protoporphyrin/coproporphyrin ferrochelatase: CP972_26540.

[Cobalamin biosynthesis, cobyrinate a,c-diamide => cobalamin (module M00122, complete in this genome)]
(1) Cob(II)yrinate a,c diamide => Adenosyl cobyrinate a,c diamide. 2 ATP + 2 Cob(II)yrinate a,c diamide + [Reduced NADPH---hemoprotein reductase] <=> 2 Triphosphate + 2 Adenosyl cobyrinate a,c diamide + [Oxidized NADPH---hemoprotein reductase] (R12184, EC 2.5.1.17). Catalysed by cob(I)alamin adenosyltransferase: CP972_24450; cob(I)alamin adenosyltransferase: cobO (CP972_08395).
(2) Adenosyl cobyrinate a,c diamide => Adenosyl cobyrinate hexaamide. Adenosyl cobyrinate a,c diamide + 4 L-Glutamine + 4 ATP + 4 H2O <=> Adenosyl cobyrinate hexaamide + 4 L-Glutamate + 4 Orthophosphate + 4 ADP (R05225, EC 6.3.5.10). Catalysed by adenosylcobyric acid synthase: CP972_08385.
(3) Adenosyl cobyrinate hexaamide => Adenosyl cobinamide. ATP + Adenosyl cobyrinate hexaamide + (R)-1-Aminopropan-2-ol <=> ADP + Orthophosphate + Adenosyl cobinamide (R07302, EC 6.3.1.10). Catalysed by adenosylcobinamide-phosphate synthase: CP972_08380.
(4) Adenosyl cobinamide => Adenosyl cobinamide phosphate. Adenosyl cobinamide + ATP <=> Adenosyl cobinamide phosphate + ADP (R05221, EC 2.7.1.156). Catalysed by adenosylcobinamide kinase / adenosylcobinamide-phosphate guanylyltransferase: CP972_09980. Alternatively: Adenosyl cobinamide + GTP <=> Adenosyl cobinamide phosphate + GDP (R06558, EC 2.7.1.156). Catalysed by adenosylcobinamide kinase / adenosylcobinamide-phosphate guanylyltransferase: CP972_09980.
* Alternative to steps 3-4: Adenosyl cobyrinate hexaamide => Adenosyl cobinamide phosphate. Adenosyl cobyrinate hexaamide + D-1-Aminopropan-2-ol O-phosphate + ATP <=> Adenosyl cobinamide phosphate + ADP + Orthophosphate (R06529, EC 6.3.1.10). Catalysed by adenosylcobinamide-phosphate synthase: CP972_08380.
(5) Adenosyl cobinamide phosphate => Adenosine-GDP-cobinamide. Adenosyl cobinamide phosphate + GTP <=> Adenosine-GDP-cobinamide + Diphosphate (R05222, EC 2.7.7.62). Catalysed by adenosylcobinamide kinase / adenosylcobinamide-phosphate guanylyltransferase: CP972_09980.
(6) New starting compound: Dimethylbenzimidazole => N1-(5-Phospho-alpha-D-ribosyl)-5,6-dimethylbenzimidazole. Nicotinate D-ribonucleotide + Dimethylbenzimidazole <=> Nicotinate + N1-(5-Phospho-alpha-D-ribosyl)-5,6-dimethylbenzimidazole + H+ (R04148, EC 2.4.2.21). Catalysed by nicotinate-nucleotide--dimethylbenzimidazole phosphoribosyltransferase: cobT (CP972_06830), cobT (CP972_09990).
(7) N1-(5-Phospho-alpha-D-ribosyl)-5,6-dimethylbenzimidazole => alpha-Ribazole. N1-(5-Phospho-alpha-D-ribosyl)-5,6-dimethylbenzimidazole + H2O <=> alpha-Ribazole + Orthophosphate (R04594, EC 3.1.3.73). Catalysed by ribonuclease H / adenosylcobalamin/alpha-ribazole phosphatase: CP972_10685.
(8) Adenosine-GDP-cobinamide + alpha-Ribazole => Cobamide coenzyme. Cobamide coenzyme + GMP <=> Adenosine-GDP-cobinamide + alpha-Ribazole (R05223, EC 2.7.8.26). Catalysed by adenosylcobinamide-GDP ribazoletransferase: CP972_10000.

[Heme biosynthesis, bacteria, glutamyl-tRNA => coproporphyrin III => heme (module M00926, complete in this genome)]
(1) L-Glutamyl-tRNA(Glu) => (S)-4-Amino-5-oxopentanoate. Reaction R04109 (CP972_20400), as in step 2 of module M00121.
(2) (S)-4-Amino-5-oxopentanoate => 5-Aminolevulinate. Reaction R02272 (hemL), as in step 3 of module M00121.
(3) 5-Aminolevulinate => Porphobilinogen. Reaction R00036 (hemB), as in step 4 of module M00121.
(4) Porphobilinogen => Hydroxymethylbilane. Reaction R00084 (CP972_20405, hemC), as in step 5 of module M00121.
(5) Hydroxymethylbilane => Uroporphyrinogen III. Reaction R03165 (CP972_14145, CP972_20410), as in step 6 of module M00121.
(6) Uroporphyrinogen III => Coproporphyrinogen III. Reaction R03197 (hemE), as in step 7 of module M00121.
(7) Coproporphyrinogen III => Coproporphyrin III. Coproporphyrinogen III + 3 Oxygen <=> Coproporphyrin III + 3 Hydrogen peroxide (R04178, EC 1.3.3.15). Catalysed by protoporphyrinogen/coproporphyrinogen III oxidase: hemG.
(8) Coproporphyrin III => Fe-coproporphyrin III. Fe-coproporphyrin III + 2 H+ <=> Coproporphyrin III + Fe2+ (R11329, EC 4.99.1.9). Catalysed by protoporphyrin/coproporphyrin ferrochelatase: CP972_26540.
(9) Fe-coproporphyrin III => Heme. Fe-coproporphyrin III + 2 Hydrogen peroxide <=> Heme + 2 CO2 + 4 H2O (R11522, EC 1.3.98.5). Catalysed by hydrogen peroxide-dependent heme synthase: CP972_28165.

[Siroheme biosynthesis, glutamyl-tRNA => siroheme (module M00846, complete in this genome)]
(1) L-Glutamyl-tRNA(Glu) => (S)-4-Amino-5-oxopentanoate. Reaction R04109 (CP972_20400), as in step 2 of module M00121.
(2) (S)-4-Amino-5-oxopentanoate => 5-Aminolevulinate. Reaction R02272 (hemL), as in step 3 of module M00121.
(3) 5-Aminolevulinate => Porphobilinogen. Reaction R00036 (hemB), as in step 4 of module M00121.
(4) Porphobilinogen => Hydroxymethylbilane. Reaction R00084 (CP972_20405, hemC), as in step 5 of module M00121.
(5) Hydroxymethylbilane => Uroporphyrinogen III. Reaction R03165 (CP972_14145, CP972_20410), as in step 6 of module M00121.
(6) Uroporphyrinogen III => Precorrin 2. 2 S-Adenosyl-L-methionine + Uroporphyrinogen III <=> 2 S-Adenosyl-L-homocysteine + Precorrin 2 (R03194, EC 2.1.1.107). Catalysed by uroporphyrin-III C-methyltransferase / precorrin-2 dehydrogenase / sirohydrochlorin ferrochelatase: cobA (CP972_06825); uroporphyrinogen III methyltransferase / synthase: CP972_20410.
(7) Precorrin 2 => Sirohydrochlorin. Precorrin 2 + NAD+ <=> Sirohydrochlorin + NADH + H+ (R03947, EC 1.3.1.76). Catalysed by uroporphyrin-III C-methyltransferase / precorrin-2 dehydrogenase / sirohydrochlorin ferrochelatase: cobA.
(8) Sirohydrochlorin => Siroheme. Siroheme + 2 H+ <=> Fe2+ + Sirohydrochlorin (R02864, EC 4.99.1.4). Catalysed by uroporphyrin-III C-methyltransferase / precorrin-2 dehydrogenase / sirohydrochlorin ferrochelatase: cobA.

[Cobalamin biosynthesis, aerobic, uroporphyrinogen III => precorrin 2 => cobyrinate a,c-diamide (module M00925, partly present)]
(1) Uroporphyrinogen III => Precorrin 2. Reaction R03194 (cobA, CP972_20410), as in step 6 of module M00846.
(2) Precorrin 2 => Precorrin 3A. S-Adenosyl-L-methionine + Precorrin 2 <=> S-Adenosyl-L-homocysteine + Precorrin 3A + H+ (R03948, EC 2.1.1.130). Catalysed by precorrin-2 C20-methyltransferase / precorrin-3B C17-methyltransferase: CP972_32425.
(3) Precorrin 3A => Precorrin 3B. Precorrin 3A + Oxygen + NADH + H+ <=> Precorrin 3B + NAD+ + H2O (R05217, EC 1.14.13.83). Catalysed by precorrin-3B synthase: cobG (CP972_32435).
(4) Precorrin 3B => Precorrin 4. S-Adenosyl-L-methionine + Precorrin 3B <=> S-Adenosyl-L-homocysteine + Precorrin 4 (R05180, EC 2.1.1.131). Catalysed by precorrin-2 C20-methyltransferase / precorrin-3B C17-methyltransferase: CP972_32425.
(5) Precorrin 4 => Precorrin 5. S-Adenosyl-L-methionine + Precorrin 4 <=> S-Adenosyl-L-homocysteine + Precorrin 5 (R05181, EC 2.1.1.133). Catalysed by precorrin-4/cobalt-precorrin-4 C11-methyltransferase: cobM (CP972_32410).
(6) Precorrin 5 => Precorrin 6X. Reaction R05219. No gene is listed for this step.
(7) Precorrin 6X => Precorrin 6Y. Precorrin 6Y + NADP+ <=> Precorrin 6X + NADPH + H+ (R05150, EC 1.3.1.54). Catalysed by precorrin-6A/cobalt-precorrin-6A reductase: CP972_32420.
(8) Precorrin 6Y => Precorrin 8X. 2 S-Adenosyl-L-methionine + Precorrin 6Y <=> 2 S-Adenosyl-L-homocysteine + Precorrin 8X + CO2 (R05149, EC 2.1.1.132). Catalysed by precorrin-6B C5,15-methyltransferase / cobalt-precorrin-6B C5,C15-methyltransferase: cbiE (CP972_06835), CP972_32405.
(9) Precorrin 8X <=> Hydrogenobyrinate (R05177, EC 5.4.99.61). Catalysed by precorrin-8X/cobalt-precorrin-8 methylmutase: CP972_32430.
(10) Hydrogenobyrinate => Hydrogenobyrinate a,c diamide. Hydrogenobyrinate + 2 L-Glutamine + 2 ATP + 2 H2O <=> Hydrogenobyrinate a,c diamide + 2 Orthophosphate + 2 L-Glutamate + 2 ADP (R05224, EC 6.3.5.9). Catalysed by cobyrinic acid a,c-diamide synthase: CP972_08400.
(11) Hydrogenobyrinate a,c diamide => Cob(II)yrinate a,c diamide. Hydrogenobyrinate a,c diamide + Cobalt ion + ATP + H2O <=> Cob(II)yrinate a,c diamide + Orthophosphate + ADP + H+ (R05227, EC 6.6.1.2). Catalysed by cobaltochelatase CobN: cobN (CP972_32440).

[Further reactions]
* Cobalt-sirohydrochlorin => Cobalt-factor III. Cobalt-sirohydrochlorin + S-Adenosyl-L-methionine <=> Cobalt-factor III + S-Adenosyl-L-homocysteine (R05808, EC 2.1.1.151). Catalysed by precorrin-2 C20-methyltransferase / precorrin-3B C17-methyltransferase: CP972_32425.
* Cobalt-precorrin 4 => Cobalt-precorrin 5A. Cobalt-precorrin 4 + S-Adenosyl-L-methionine <=> Cobalt-precorrin 5A + S-Adenosyl-L-homocysteine (R05810, EC 2.1.1.271). Catalysed by precorrin-4/cobalt-precorrin-4 C11-methyltransferase: cobM.
* Cobalt-precorrin 5B => Cobalt-precorrin 6. Cobalt-precorrin 5B + S-Adenosyl-L-methionine <=> Cobalt-precorrin 6 + S-Adenosyl-L-homocysteine (R07773, EC 2.1.1.195). Catalysed by cobalt-precorrin-5B (C1)-methyltransferase: CP972_32415.
* Cobalt-precorrin 6 => Cobalt-dihydro-precorrin 6. Cobalt-precorrin 6 + NADH + H+ <=> Cobalt-dihydro-precorrin 6 + NAD+ (R05812, EC 1.3.1.106). Catalysed by precorrin-6A/cobalt-precorrin-6A reductase: CP972_32420.
* Cobalt-dihydro-precorrin 6 => Cobalt-precorrin 7. Cobalt-dihydro-precorrin 6 + S-Adenosyl-L-methionine <=> Cobalt-precorrin 7 + S-Adenosyl-L-homocysteine + CO2 (R07774, EC 2.1.1.196). Catalysed by precorrin-6B C5,15-methyltransferase / cobalt-precorrin-6B C5,C15-methyltransferase: cbiE, CP972_32405.
* Cobalt-precorrin 7 => Cobalt-precorrin 8. Cobalt-precorrin 7 + S-Adenosyl-L-methionine <=> Cobalt-precorrin 8 + S-Adenosyl-L-homocysteine (R07775, EC 2.1.1.289). Catalysed by precorrin-6B C5,15-methyltransferase / cobalt-precorrin-6B C5,C15-methyltransferase: cbiE, CP972_32405.
* Cobalt-precorrin 8 <=> Cobyrinate (R05814, EC 5.4.99.60). Catalysed by precorrin-8X/cobalt-precorrin-8 methylmutase: CP972_32430.
* Cobyrinate => Cob(II)yrinate a,c diamide. Cobyrinate + 2 L-Glutamine + 2 ATP + 2 H2O <=> Cob(II)yrinate a,c diamide + 2 L-Glutamate + 2 ADP + 2 Orthophosphate (R05815, EC 6.3.5.11). Catalysed by cobyrinic acid a,c-diamide synthase: CP972_08400.
* Glycine => 5-Aminolevulinate. Succinyl-CoA + Glycine <=> 5-Aminolevulinate + CoA + CO2 (R00830, EC 2.3.1.37). Catalysed by 5-aminolevulinate synthase: hemA (CP972_01440).
* Cob(I)yrinate a,c diamide => Adenosyl cobyrinate a,c diamide. Cob(I)yrinate a,c diamide + ATP <=> Adenosyl cobyrinate a,c diamide + Triphosphate (R05220, EC 2.5.1.17). Catalysed by cob(I)alamin adenosyltransferase: CP972_24450; cob(I)alamin adenosyltransferase: cobO.
* Uroporphyrinogen I => Coproporphyrinogen I. Uroporphyrinogen I <=> Coproporphyrinogen I + 4 CO2 (R04972, EC 4.1.1.37). Catalysed by uroporphyrinogen decarboxylase: hemE.
* Protoporphyrin => Magnesium protoporphyrin. ATP + Protoporphyrin + Magnesium cation + H2O <=> ADP + Orthophosphate + Magnesium protoporphyrin + 2 H+ (R03877, EC 6.6.1.1). Catalysed by magnesium chelatase subunit D: CP972_08390.
* Fe2+ => Fe3+. Oxygen + 4 Fe2+ + 4 H+ <=> 4 Fe3+ + 2 H2O (R00078, EC 1.16.3.1). Catalysed by bacterioferritin: bfr (CP972_09710); multicopper oxidase: CP972_02090.
* Heme => Heme O. Heme + H2O + trans,trans-Farnesyl diphosphate <=> Heme O + Diphosphate (R07411, EC 2.5.1.141). Catalysed by heme o synthase: CP972_08745.
* Heme O => Heme A. Heme O + H2O + 2 Acceptor <=> Heme A + 2 Reduced acceptor (R07412, EC 1.17.99.9). Catalysed by heme a synthase: CP972_08735.
* Heme => Biliverdin + Fe2+. Heme + 6 Reduced ferredoxin + 3 Oxygen + 6 H+ <=> Biliverdin + Fe2+ + CO + 6 Oxidized ferredoxin + 3 H2O (R11579, EC 1.14.15.20). Catalysed by heme oxygenase (biliverdin-producing, ferredoxin): CP972_10380.
* Cob(I)alamin => Cobamide coenzyme. ATP + Cob(I)alamin <=> Triphosphate + Cobamide coenzyme (R01492, EC 2.5.1.17). Catalysed by cob(I)alamin adenosyltransferase: CP972_24450; cob(I)alamin adenosyltransferase: cobO.
* Cobinamide => Adenosyl cobinamide. ATP + Cobinamide <=> Triphosphate + Adenosyl cobinamide (R07268, EC 2.5.1.17). Catalysed by cob(I)alamin adenosyltransferase: CP972_24450; cob(I)alamin adenosyltransferase: cobO.

[Modules complete in this genome]
* Heme biosynthesis, plants and bacteria, glutamate => heme (M00121)
* Cobalamin biosynthesis, cobyrinate a,c-diamide => cobalamin (M00122)
* Siroheme biosynthesis, glutamyl-tRNA => siroheme (M00846)
* Heme biosynthesis, bacteria, glutamyl-tRNA => coproporphyrin III => heme (M00926)
